Organism: Nocardia pseudobrasiliensis. Proteins placed by automatic annotation (unreviewed entries).

Sub-pathway: (S)-allantoin from urate
Step 1 of 3: factor independent urate hydroxylase (EC 1.7.3.3). Genes: DFR76_10973 (A0A370HYZ8), DFR76_101707 (A0A370IEM7)
  urate + O2 + H2O = 5-hydroxyisourate + H2O2 [RHEA:21368]

Pathway: urate degradation (purine metabolism) in Nocardia pseudobrasiliensis.
